One subsystem of Path2Models BMID000000141642, a genome-scale metabolic model of Naegleria gruberi strain NEG-M: 2 reactions and 1 gene.
The model assigns no subsystems; reactions are grouped by the KEGG pathway of their KEGG reaction, so a group may be only a fragment of its pathway. Arrows are two-way because the pipeline did not curate directions.

reaction | equation | compartment | EC | gene rule | PMID
glutaryl-[acp]-methyl-ester:malonyl-[acyl-carrier protein] C-acyltransferase (decarboxylating) | CO(2) + holo-[acyl-carrier protein] + 3-Ketopimeloyl-[acp] methyl ester ⇌ carboxyacetyl-[acyl-carrier protein] + Glutaryl-[acp] methyl ester | intracellular | 2.3.1.179, 2.3.1.41 | NAEGRDRAFT_70689 | -
malonyl-[acyl-carrier protein]-methyl-ester:malonyl-[acyl-carrier protein] C-acyltransferase | CO(2) + holo-[acyl-carrier protein] + 3-Ketoglutaryl-[acp] methyl ester ⇌ carboxyacetyl-[acyl-carrier protein] + Malonyl-[acp] methyl ester | intracellular | 2.3.1.179, 2.3.1.41 | NAEGRDRAFT_70689 | -

Subsystem: Biotin metabolism